MapMan bin: Lipid metabolism > glycerolipid biosynthesis > phosphatidylglycerol > phosphatidylglycerophosphate phosphatase (PGPP)
Species: Triticum dicoccoides
Database: MapMan bin assignment (PLAZA 5.0)
Identifier: 5.2.7.3
Parent bin: Lipid metabolism > glycerolipid biosynthesis > phosphatidylglycerol

Genes assigned to this bin (2):
- TRIDC3AG047150
- TRIDC3BG053430
